Target: Stac
Organism: Mus musculus (translated from human by orthology)
Identifier: P97306
Protein name: SH3 and cysteine-rich domain-containing protein

Regulation collected from pathway and interaction resources:
Binding partners, no direction known: Ywhae [DOMINO, HINT, IntAct, Lit-BM-17; PMID 16260042, 33961781]